Pathway: Secondary bile acid biosynthesis - Wolinella succinogenes
KEGG pathway wsu00121
Organism: Wolinella succinogenes (Prokaryotes > Bacteria > Campylobacterota > Wolinella)
Projected from a reference pathway through KEGG orthologs, so not all of it need apply to this organism.
Class: Metabolism > Lipid metabolism

The secondary bile acids are derived from the primary bile acids by the enzymatic action of intestinal bacteria through the process of deconjugation and dehydroxylation. The secondary bile acids in humans include deoxycholic acid and lithocholic acid, formed from the 7alpha-dehydroxylation of cholic acid and chenodeoxycholic acid, respectively.

## Genes
* WS2222: PUTATIVE SHORT CHAIN DEHYDROGENASE [K00076; EC 1.1.1.159]
